1926276.3 (emmamglass/ProbioticsAndWomensHealth): Drug metabolism - other enzymes
Organism: Actinomyces culturomici
10 reactions and 15 genes.
The model file names no subsystems; reactions are grouped by the subsystem or pathway that their identifiers have in BiGG, VMH, KEGG or MetaCyc, so a group may be only a fragment of its pathway.
The model names genes by KEGG entries, such as air:NCTC12972_01244. These are probably homologs, not this organism's own genes.

- 5-FU + 5-Deoxyribose-1-phosphate → Doxifluridine + Phosphate in the cytosol. 5'-deoxy-5-fluorouridine:phosphate deoxy-alpha-D-ribosyltransferase (EC 2.4.2.4), encoded by air:NCTC12972_01244 or ane:AN27039_0084.
- 5'-Deoxy-5-fluorocytidine + H2O + H+ ⇌ Doxifluridine + NH3 in the cytosol. 5'-deoxy-5-fluorocytidine aminohydrolase (EC 3.5.4.5), encoded by air:NCTC12972_01245.
- deoxyribose-1-phosphate + 5-FU → Floxuridine + Phosphate in the cytosol. 5-fluorodeoxyuridine:phosphate deoxy-alpha-D-ribosyltransferase (EC 2.4.2.4), encoded by air:NCTC12972_01244 or ane:AN27039_0084.
- Floxuridine + ATP ⇌ 5-Fluorodeoxyuridine monophosphate + ADP + H+ in the cytosol. ATP:5-fluorodeoxyuridine 5'-phosphotransferase (EC 2.7.1.21), encoded by lyd:D7I47_08225.
- 6-Methylmercaptopurine + PRPP ⇌ 6-Methylthioinosine-5'-monophosphate + PPi + H+ in the cytosol. 6-Methylthiopurine 5'-Monophosphate Ribonucleotide:Diphosphate Phospho-D-Ribosyltransferase (EC 2.4.2.8), encoded by soo:FBF35_01575.
- Mercaptopurine + PRPP ⇌ 6-Thioinosine 5'-monophosphate + PPi + H+ in the cytosol. 6-Thioinosine 5'-Monophosphate:Diphosphate Phospho-D-Ribosyltransferase (EC 2.4.2.8), encoded by soo:FBF35_01575.
- 6-Thioinosine 5'-monophosphate + H2O + NAD ⇌ 6-Thioxanthine 5'-monophosphate + NADH + H+ in the cytosol. 6-thioinosine 5'-monophosphate:NAD+ oxidoreductase (EC 1.1.1.205), encoded by ilo:IL0578 or pbf:CFX0092_A0775 or soo:FBF35_08425 or soo:FBF35_08410 or ahe:Arch_1179.
- 6-Thioxanthine 5'-monophosphate + H2O + ATP + L-Glutamine ⇌ 6-Thioguanosine monophosphate + PPi + AMP + L-Glutamate + 3 H+ in the cytosol. 6-Thioxanthine 5'-Monophosphate:L-Glutamine Amido-Ligase (Amp-Forming) (EC 6.3.5.2), encoded by acq:AM609_14850 or aaci:ASQ49_03360 or soo:FBF35_02440 or soo:FBF35_03220.
- Thioguanine + PRPP ⇌ PPi + H+ + 6-Thioguanosine monophosphate in the cytosol. 6-Thioguanosine Monophosphate:Diphosphate Phospho-D-Ribosyltransferase (EC 2.4.2.8), encoded by soo:FBF35_01575.
- 5-Fluorouridine + ATP ⇌ 5-Fluorouridine monophosphate + ADP + H+ in the cytosol. ATP:5-fluorouridine 5'-phosphotransferase (EC 2.7.1.48), encoded by actz:CWT12_11160.

Genes: lyd:D7I47_08225, acq:AM609_14850, aaci:ASQ49_03360, soo:FBF35_02440, soo:FBF35_03220, ilo:IL0578, pbf:CFX0092_A0775, soo:FBF35_08425, soo:FBF35_08410, ahe:Arch_1179, air:NCTC12972_01244, ane:AN27039_0084, air:NCTC12972_01245, soo:FBF35_01575, actz:CWT12_11160